MapMan bin: Protein homeostasis > autophagy > nucleation complexes > auxiliary ATG6-stability component TRAF1
Species: Actinidia chinensis
Database: MapMan bin assignment (PLAZA 5.0)
Identifier: 19.3.2.3
Parent bin: Protein homeostasis > autophagy > nucleation complexes

Genes assigned to this bin (2):
- Actinidia04471
- Actinidia08434
